Lipid metabolism > sphingolipid biosynthesis > ceramide synthase (LOH)
Schrenkiella parvula, MapMan bin assignment (PLAZA 5.0)

Identifier: 5.4.6
Parent bin: Lipid metabolism > sphingolipid biosynthesis

Genes assigned to this bin (5):
Sp1g11960, Sp3g17340, Sp2g14800, Sp1g36520, Sp1g22460
